Organism: Amycolatopsis methanolica 239. Proteins placed by automatic annotation (unreviewed entries).

Member: pyrroloquinoline-quinone synthase (EC 1.3.3.11). Genes: pqqC (AMETH_4536, A0A076MUT8)
  6-(2-amino-2-carboxyethyl)-7,8-dioxo-1,2,3,4,7,8-hexahydroquinoline-2,4-dicarboxylate + 3 O2 = pyrroloquinoline quinone + 2 H2O2 + 2 H2O + H(+) [RHEA:10692]
Member: PqqA peptide cyclase (EC 1.21.98.4). Genes: pqqE (AMETH_4534, A0A076N0M2)
  [PQQ precursor protein] + S-adenosyl-L-methionine = E-Y cross-linked-[PQQ precursor protein] + 5'-deoxyadenosine + L-methionine + H(+) [RHEA:56836]
Other members. Genes: pqqB (AMETH_4537, A0A076MV89), pqqD (AMETH_4535, A0A076N3W3)

Pathway: pyrroloquinoline quinone biosynthesis (cofactor biosynthesis) in Amycolatopsis methanolica 239.
